# Protein biosynthesis > ribosome biogenesis > rRNA biosynthesis > ITS2 rRNA removal > polynucleotide kinase (GRC3)

Organism: Chenopodium quinoa
Source: MapMan bin assignment (PLAZA 5.0)

Genes assigned to this bin (4):
- LOC110726555 (polynucleotide 5'-hydroxyl-kinase NOL9-like)
- LOC110700487 (polynucleotide 5'-hydroxyl-kinase NOL9-like)
- AUR62012293
- LOC110699323 (polynucleotide 5'-hydroxyl-kinase NOL9-like)

Identifier: 17.1.1.9.2
Parent bin: Protein biosynthesis > ribosome biogenesis > rRNA biosynthesis > ITS2 rRNA removal
